# Photosynthesis > photophosphorylation > photosystem II > photosynthetic acclimation > acclimation factor activities > acclimation factor (MPH2)

Organism: Oryza brachyantha
Source: MapMan bin assignment (PLAZA 5.0)

Genes assigned to this bin (1):
- OB06G34480

Identifier: 1.1.1.5.5.1
Parent bin: Photosynthesis > photophosphorylation > photosystem II > photosynthetic acclimation > acclimation factor activities
